Thiamine diphosphate biosynthesis in Enorma massiliensis

Class: Cofactor biosynthesis. Proteins placed by automatic annotation (unreviewed entries).

Sub-pathway: 4-amino-2-methyl-5-diphosphomethylpyrimidine from 5-amino-1-(5-phospho-D-ribosyl)imidazole
Step 2 of 3: hydroxymethylpyrimidine kinase (EC 2.7.1.49); phosphooxymethylpyrimidine kinase (EC 2.7.4.7). Genes: B5G21_04480 (A0A1Y3U8H7)
  4-amino-5-hydroxymethyl-2-methylpyrimidine + ATP = 4-amino-2-methyl-5-(phosphooxymethyl)pyrimidine + ADP + H(+) [RHEA:23096]
  4-amino-2-methyl-5-(phosphooxymethyl)pyrimidine + ATP = 4-amino-2-methyl-5-(diphosphooxymethyl)pyrimidine + ADP [RHEA:19893]

Sub-pathway: 4-methyl-5-(2-phosphoethyl)-thiazole from 5-(2-hydroxyethyl)-4-methylthiazole
Step 1 of 1: hydroxyethylthiazole kinase (EC 2.7.1.50). Genes: thiM (B5G21_04490, A0A1Y3UAK0)
  5-(2-hydroxyethyl)-4-methylthiazole + ATP = 4-methyl-5-(2-phosphooxyethyl)-thiazole + ADP + H(+) [RHEA:24212]

Sub-pathway: thiamine phosphate from 4-amino-2-methyl-5-diphosphomethylpyrimidine and 4-methyl-5-(2-phosphoethyl)-thiazole
Step 1 of 1: thiamine phosphate synthase (EC 2.5.1.3). Genes: thiE (B5G21_04485, A0A1Y3U887)
  4-methyl-5-(2-phosphooxyethyl)-thiazole + 4-amino-2-methyl-5-(diphosphooxymethyl)pyrimidine + H(+) = thiamine phosphate + diphosphate [RHEA:22328]
  2-[(2R,5Z)-2-carboxy-4-methylthiazol-5(2H)-ylidene]ethyl phosphate + 4-amino-2-methyl-5-(diphosphooxymethyl)pyrimidine + 2 H(+) = thiamine phosphate + CO2 + diphosphate [RHEA:47844]
  2-(2-carboxy-4-methylthiazol-5-yl)ethyl phosphate + 4-amino-2-methyl-5-(diphosphooxymethyl)pyrimidine + 2 H(+) = thiamine phosphate + CO2 + diphosphate [RHEA:47848]

Not placed at a step:
Member: tRNA uracil 4-sulfurtransferase (EC 2.8.1.4). Genes: thiI (B5G21_00735, A0A1Y3U6U8)
  [ThiI sulfur-carrier protein]-S-sulfanyl-L-cysteine + a uridine in tRNA + 2 reduced [2Fe-2S]-[ferredoxin] + ATP + H(+) = [ThiI sulfur-carrier protein]-L-cysteine + a 4-thiouridine in tRNA + 2 oxidized [2Fe-2S]-[ferredoxin] + AMP + diphosphate [RHEA:24176]
  [ThiS sulfur-carrier protein]-C-terminal Gly-Gly-AMP + S-sulfanyl-L-cysteinyl-[cysteine desulfurase] + AH2 = [ThiS sulfur-carrier protein]-C-terminal-Gly-aminoethanethioate + L-cysteinyl-[cysteine desulfurase] + A + AMP + 2 H(+) [RHEA:43340]
